L-serine biosynthesis in Legionella longbeachae NSW150

Class: Amino-acid biosynthesis. Proteins placed by automatic annotation (unreviewed entries).

Sub-pathway: L-serine from 3-phospho-D-glycerate
Step 1 of 3: phosphoglycerate dehydrogenase (EC 1.1.1.95); 2-oxoglutarate reductase (EC 1.1.1.399). Genes: LLO_0726 (D3HQ98)
  (2R)-3-phosphoglycerate + NAD(+) = 3-phosphooxypyruvate + NADH + H(+) [RHEA:12641]
  (R)-2-hydroxyglutarate + NAD(+) = 2-oxoglutarate + NADH + H(+) [RHEA:49612]
Step 2 of 3: phosphoserine transaminase (EC 2.6.1.52). Genes: serC (LLO_1801, D3HTD6)
  O-phospho-L-serine + 2-oxoglutarate = 3-phosphooxypyruvate + L-glutamate [RHEA:14329]
  4-(phosphooxy)-L-threonine + 2-oxoglutarate = (R)-3-hydroxy-2-oxo-4-phosphooxybutanoate + L-glutamate [RHEA:16573]
